A KEGG organism pathway
Organism: Prescottella soli (Prokaryotes > Bacteria > Actinomycetota > Prescottella)
The steps and any description are KEGG's general ones. This genome's genes are matched to them by orthology.
Only part of this genome's gene assignments is listed here.

Genes
- mnmA (ABI214_22490): tRNA-uridine 2-sulfurtransferase [K00566; EC 2.8.1.13]
- thiS (ABI214_18505): sulfur carrier protein [K03154]
- moaCB (ABI214_22285): cyclic pyranopterin monophosphate synthase [K03637; EC 4.6.1.17]
- moaA (ABI214_22295): GTP 3',8-cyclase [K03639; EC 4.1.99.22]
- moeZ (ABI214_21750): sulfur-carrier protein adenylyltransferase/sulfurtransferase [K21147; EC 2.7.7.80, 2.7.7.-, 2.8.1.11, 2.8.1.-]

This pathway is Sulfur relay system - Prescottella soli.
KEGG pathway psow04122
Class: Genetic Information Processing > Folding, sorting and degradation
